Anaplerotic Reactions in Legionella longbeachae NSW150
Subsystem of EMBL GEMs Legionella longbeachae NSW150, a genome-scale metabolic model of Legionella longbeachae NSW150. It holds 5 reactions and 6 genes.
The model file names no subsystems; reactions are grouped by the subsystem or pathway that their identifiers have in BiGG, VMH, KEGG or MetaCyc, so a group may be only a fragment of its pathway.

reaction | equation | compartment | EC | gene rule | PMID
Malic enzyme (NAD) | L-Malate + NAD+ -> CO2 + NADH + Pyruvate | cytosol | 1.1.1.39 | LLO_RS03415 or LLO_RS02210 or LLO_RS12985 | -
Malic enzyme (NADP) | L-Malate + NADP+ -> CO2 + NADPH + Pyruvate | cytosol | 1.1.1.40 | LLO_RS03415 | -
Inorganic diphosphatase | H2O + Diphosphate -> H+ + 2 Phosphate | cytosol | 3.6.1.1 | surE or ppa | -
Inorganic triphosphatase | H2O + Inorganic triphosphate -> H+ + Phosphate + Diphosphate | cytosol | 3.6.1.25 | surE | -
Phosphoenolpyruvate carboxylase | CO2 + H2O + Phosphoenolpyruvate -> H+ + Oxaloacetate + Phosphate | cytosol | 4.1.1.31 | WP_085956283.1 | -

Genes: LLO_RS03415, LLO_RS02210, LLO_RS12985, surE, ppa, WP_085956283.1